A KEGG organism pathway
Organism: Marivirga salinarum (Prokaryotes > Bacteria > Bacteroidota > Marivirga)
Projected from a reference pathway through KEGG orthologs, so not all of it need apply to this organism.
Only part of this genome's gene assignments is listed here.

## Reaction sequence 1 (genes listed for only part of it)
(1) Pyruvate => (R)-2-Methylmalate. Reaction R07399.
(2) (R)-2-Methylmalate <=> 2-Methylmaleate. (R)-2-Methylmalate <=> 2-Methylmaleate + H2O (R03896, EC 4.2.1.35). Catalysed by 3-isopropylmalate/(R)-2-methylmalate dehydratase large subunit: leuC (QYS49_10680); 3-isopropylmalate/(R)-2-methylmalate dehydratase small subunit: leuD (QYS49_10685).
(3) 2-Methylmaleate <=> D-erythro-3-Methylmalate. 2-Methylmaleate + H2O <=> D-erythro-3-Methylmalate (R03898, EC 4.2.1.35). Catalysed by 3-isopropylmalate/(R)-2-methylmalate dehydratase large subunit: leuC; 3-isopropylmalate/(R)-2-methylmalate dehydratase small subunit: leuD.
(4) D-erythro-3-Methylmalate <=> 2-Oxobutanoate. 2-Oxobutanoate + CO2 + NADH + H+ <=> D-erythro-3-Methylmalate + NAD+ (R00994, EC 1.1.1.85). Catalysed by 3-isopropylmalate dehydrogenase: leuB (QYS49_10690).

## Further reactions
* Pyruvate => (S)-2-Acetolactate. (S)-2-Acetolactate + CO2 <=> 2 Pyruvate (R00226, EC 2.2.1.6). Catalysed by acetolactate synthase I/II/III large subunit: ilvB (QYS49_10705); acetolactate synthase I/III small subunit: ilvN (QYS49_39705).
* Itaconate <=> Itaconyl-CoA. ATP + Itaconate + CoA <=> ADP + Orthophosphate + Itaconyl-CoA (R02404, EC 6.2.1.5). Catalysed by succinyl-CoA synthetase alpha subunit: sucD (QYS49_13960); succinyl-CoA synthetase beta subunit: sucC (QYS49_18740).

This pathway is C5-Branched dibasic acid metabolism - Marivirga salinarum.
KEGG pathway msaa00660
Class: Metabolism > Carbohydrate metabolism
